Oxidative phosphorylation - Candidatus Cloacimonas acidaminovorans
KEGG pathway caci00190
Organism: Candidatus Cloacimonas acidaminovorans (Prokaryotes > Bacteria > Cloacimonadota > Cloacimonas)
Derived from the reference map by orthology, which does not show that the pathway is active here.
Class: Metabolism > Energy metabolism

Reactions
* Ubiquinone + NADH + H+ => Ubiquinol + NAD+. Ubiquinone + NADH + H+ + 4 H+ <=> Ubiquinol + NAD+ + 4 H+ (R11945, EC 7.1.1.2). Catalysed by NADH-quinone oxidoreductase subunit E: CLOAM1182, CLOAM1686; NADH-quinone oxidoreductase subunit F: CLOAM1685; NADH-quinone oxidoreductase subunit G: hymC (CLOAM1180).

Other genes on the map
* CLOAM1052: V-type ATP synthase alpha chain 1 (V-type ATPase subunit A 1) [K02117; EC 7.1.2.2, 7.2.2.1]
* CLOAM1053: V-type ATP synthase beta chain 1 (V-type ATPase subunit B 1) [K02118]
* CLOAM1054: V-type ATP synthase subunit D [K02120]
* CLOAM1050: putative V-type ATPase, subunit E [K02121]
* CLOAM1055: putative V(Vacuolar)-type Na+ ATP synthase subunit I [K02123]
* CLOAM1056: putative V(Vacuolar)-type Na+-ATP synthase subunit K [K02124]

Compounds on the reference map, across all species
H2O; ATP; NAD+; NADH; Oxygen; ADP; Orthophosphate; Diphosphate; Succinate; H+; Fumarate; Triphosphate
